A KEGG organism pathway
Organism: Polypterus senegalus (gray bichir) (Eukaryotes > Animals > Fishes > other Actinopterygii)
Derived from the reference map by orthology, which does not show that the pathway is active here.

Reaction sequence 1
1) [Protein]-L-serine => (Xyl)1 (Ser)1. UDP-D-xylose + [Protein]-L-serine <=> UDP + G00154 (R05925, EC 2.4.2.26). Catalysed by protein xylosyltransferase: xylt2 (120517674), xylt1 (120543066).
2) (Xyl)1 (Ser)1 => (Gal)1 (Xyl)1 (Ser)1. UDP-D-galactose + G00154 <=> UDP + G00155 (R05926, EC 2.4.1.133). Catalysed by xylosylprotein 4-beta-galactosyltransferase: b4galt7 (120542376).
3) (Gal)1 (Xyl)1 (Ser)1 => (Gal)2 (Xyl)1 (Ser)1. UDP-D-galactose + G00155 <=> UDP + G00156 (R05927, EC 2.4.1.134). Catalysed by galactosylxylosylprotein 3-beta-galactosyltransferase: b3galt6 (120530945).
4) (Gal)2 (Xyl)1 (Ser)1 => (Gal)2 (GlcA)1 (Xyl)1 (Ser)1. UDP-D-glucuronate + G00156 <=> UDP + G00157 (R05928, EC 2.4.1.135). Catalysed by galactosylgalactosylxylosylprotein 3-beta-glucuronosyltransferase 3: b3gat3 (120539226).

Reaction sequence 2
1) (Gal)2 (GlcA)1 (Xyl)1 (Ser)1 => (Gal)2 (GalNAc)1 (GlcA)1 (Xyl)1 (Ser)1. UDP-N-acetyl-D-galactosamine + G00157 <=> UDP + G00158 (R05929, EC 2.4.1.174). Catalysed by chondroitin sulfate N-acetylgalactosaminyltransferase 1/2: csgalnact1a (120527199), csgalnact2 (120529200).
2) (Gal)2 (GalNAc)1 (GlcA)1 (Xyl)1 (Ser)1 => (Gal)2 (GalNAc)1 (GlcA)2 (Xyl)1 (Ser)1. UDP-D-glucuronate + G00158 <=> UDP + G00159 (R05931, EC 2.4.1.226). Catalysed by chondroitin polymerizing factor: chpfa (120531726); chondroitin polymerizing factor 2: chpf2 (120529439); chondroitin sulfate synthase: 120532960, chsy1 (120541242).
3) (Gal)2 (GalNAc)1 (GlcA)2 (Xyl)1 (Ser)1 => (Gal)2 (GalNAc)2 (GlcA)2 (Xyl)1 (Ser)1. UDP-N-acetyl-D-galactosamine + G00159 <=> UDP + G00160 (R05932, EC 2.4.1.175). Catalysed by chondroitin polymerizing factor: chpfa; chondroitin sulfate synthase: 120532960, chsy1.

Other genes on the map
* chst11 (120534320): chondroitin 4-sulfotransferase 11 [K01017; EC 2.8.2.5]
* chst3a (120541102): chondroitin 6-sulfotransferase 3 [K01020; EC 2.8.2.17]
* usta (120525342): dermatan/chondrotin sulfate uronyl 2-O-sulfotransferase UST [K03193; EC 2.8.2.-]
* chst12a (120542519): chondroitin 4-sulfotransferase 12 [K04742; EC 2.8.2.5]
* chst7 (120523425): chondroitin 6-sulfotransferase 7 [K04743; EC 2.8.2.17]
* chst13 (120540411): chondroitin 4-sulfotransferase 13 [K07779; EC 2.8.2.5]
* chst14 (120527458): dermatan 4-sulfotransferase 1 [K08105; EC 2.8.2.35]
* chst15a (120539466): N-acetylgalactosamine 4-sulfate 6-O-sulfotransferase [K08106; EC 2.8.2.33]

This pathway is Glycosaminoglycan biosynthesis - chondroitin sulfate / dermatan sulfate - Polypterus senegalus (gray bichir).
KEGG pathway psex00532
Class: Metabolism > Glycan biosynthesis and metabolism

Modules complete in this genome
* Glycosaminoglycan biosynthesis, linkage tetrasaccharide (M00057)
* Glycosaminoglycan biosynthesis, chondroitin sulfate backbone (M00058)
